Organism: Paenibacillus pini JCM 16418. Proteins placed by automatic annotation (unreviewed entries).

Member: 6-carboxytetrahydropterin synthase (EC 4.1.2.50). Genes: JCM16418_1687 (W7YZ64)
  7,8-dihydroneopterin 3'-triphosphate + H2O = 6-carboxy-5,6,7,8-tetrahydropterin + triphosphate + acetaldehyde + 2 H(+) [RHEA:27966]
Member: 7-carboxy-7-deazaguanine synthase (EC 4.3.99.3). Genes: queE (JCM16418_1688, W7Y9I5)
  6-carboxy-5,6,7,8-tetrahydropterin + H(+) = 7-carboxy-7-carbaguanine + NH4(+) [RHEA:27974]
Member: 7-cyano-7-deazaguanine synthase (EC 6.3.4.20). Genes: queC (JCM16418_1686, W7YJ86)
  7-carboxy-7-carbaguanine + NH4(+) + 2 ATP = 7-cyano-7-carbaguanine + 2 AMP + 2 diphosphate + 2 H(+) [RHEA:27982]

Pathway: 7-cyano-7-deazaguanine biosynthesis (purine metabolism) in Paenibacillus pini JCM 16418.
